EMBL GEMs Deinococcus frigens DSM 12807: Cysteine Metabolism
Organism: Deinococcus frigens DSM 12807
13 reactions and 17 genes.
The model file names no subsystems; reactions are grouped by the subsystem or pathway that their identifiers have in BiGG, VMH, KEGG or MetaCyc, so a group may be only a fragment of its pathway.

- Cys-Gly + H2O => L-Cysteine + Glycine in the cytosol. Alanyl aminopeptidase (cys-gly) (EC 3.4.13.18), encoded by WP_084147703.1 or WP_084147735.1.
- O-Acetyl-L-serine + Reduced thioredoxin + Thiosulfate <=> Acetate + L-Cysteine + H+ + Sulfite + Oxidized thioredoxin in the cytosol. Cysteine synthase  Thiosulfate (EC 2.5.1.47, 2.5.1.49, 4.2.99.8), encoded by WP_029477148.1.
- L-Cysteine + H2O => Hydrogen sulfide + Ammonium + Pyruvate in the cytosol. Cysteine Desulfhydrase (EC 4.4.1.8), encoded by WP_029478187.1.
- O-Acetyl-L-serine + Hydrogen sulfide => Acetate + L-Cysteine + H+ in the cytosol. Cysteine synthase (EC 2.5.1.65), encoded by WP_029477148.1 or WP_029478271.1.
- L-Cysteine => L-Alanine + Sulfur in the cytosol. Cysteine desulfurase, encoded by WP_029475304.1.
- O-Acetyl-L-serine + Hydrogen sulfide => Acetate + L-Cysteine in the cytosol. Cysteine synthase (EC 2.5.1.47, 2.5.1.65), encoded by WP_029477148.1.
- ATP + GTP + H2O + Sulfate => Adenosine 5'-phosphosulfate + GDP + Phosphate + Diphosphate in the cytosol. Sulfate adenyltransferase (EC 2.7.7.4), encoded by WP_029478163.1.
- Adenosine 5'-phosphosulfate + ATP => ADP + H+ + 3'-Phosphoadenylyl sulfate in the cytosol. Adenylyl-sulfate kinase (EC 2.7.1.25), encoded by WP_051668306.1 or WP_084147777.1.
- 3'-Phosphoadenylyl sulfate + Reduced thioredoxin => 2 H+ + Adenosine 3',5'-bisphosphate + Sulfite + Oxidized thioredoxin in the cytosol. Phosphoadenylyl-sulfate reductase (thioredoxin) (EC 1.8.4.8), encoded by WP_029476421.1 or WP_084147778.1 or WP_084148035.1.
- H2O + Adenosine 3',5'-bisphosphate => AMP + Phosphate in the cytosol. 3',5'-bisphosphate nucleotidase (EC 3.1.3.7), encoded by WP_029479107.1 or WP_029479401.1.
- Glutaredoxin (reduced) + 3'-Phosphoadenylyl sulfate => Glutaredoxin (oxidized) + 2 H+ + Adenosine 3',5'-bisphosphate + Sulfite in the cytosol. Phosphoadenylyl-sulfate reductase (glutaredoxin) (EC 1.8.4.8), encoded by WP_029476816.1.
- Acetyl-CoA + L-Serine <=> O-Acetyl-L-serine + CoA in the cytosol. Serine O-acetyltransferase (EC 2.3.1.30), encoded by WP_029477456.1.
- O-Acetyl-L-serine + Thiosulfate => Acetate + S-Sulfo-L-cysteine in the cytosol. O-acetyl-L-serine sulfhydrylase (EC 2.5.1.47), encoded by WP_029477148.1 or WP_034417778.1.

Genes: WP_051668306.1, WP_084147777.1, WP_029477148.1, WP_084147703.1, WP_084147735.1, WP_029479107.1, WP_029479401.1, WP_029478187.1, WP_029475304.1, WP_029478271.1, WP_029476421.1, WP_084147778.1, WP_084148035.1, WP_029476816.1, WP_029478163.1, WP_029477456.1, WP_034417778.1